Lipid IV(A) biosynthesis in Campylobacter massiliensis

Class: Glycolipid biosynthesis. Proteins placed by automatic annotation (unreviewed entries).

Sub-pathway: lipid IV(A) from (3R)-3-hydroxytetradecanoyl-[acyl-carrier-protein] and UDP-N-acetyl-alpha-D-glucosamine
Step 1 of 6: acyl-[acyl-carrier-protein]--UDP-N-acetylglucosamine O-acyltransferase (EC 2.3.1.129). Genes: lpxA (H7R39_03815, A0A842J6J4)
  a (3R)-hydroxyacyl-[ACP] + UDP-N-acetyl-alpha-D-glucosamine = a UDP-3-O-[(3R)-3-hydroxyacyl]-N-acetyl-alpha-D-glucosamine + holo-[ACP] [RHEA:67812]
Step 2 of 6: UDP-3-O-acyl-N-acetylglucosamine deacetylase (EC 3.5.1.108). Genes: lpxC (H7R39_03130, A0A842J3B8)
  a UDP-3-O-[(3R)-3-hydroxyacyl]-N-acetyl-alpha-D-glucosamine + H2O = a UDP-3-O-[(3R)-3-hydroxyacyl]-alpha-D-glucosamine + acetate [RHEA:67816]
Step 6 of 6: tetraacyldisaccharide 4'-kinase (EC 2.7.1.130). Genes: lpxK (H7R39_02455, A0A842J7W4)
  a lipid A disaccharide + ATP = a lipid IVA + ADP + H(+) [RHEA:67840]
